Organism: Fragaria vesca
Source: MapMan bin assignment (PLAZA 5.0)

Arabinogalactan-protein (41):
FvH4_1g03420, FvH4_1g20060, FvH4_2g23211, FvH4_2g23220, FvH4_2g24771, FvH4_2g28760, FvH4_2g30720, FvH4_2g30730, FvH4_2g30760, FvH4_2g32760, FvH4_3g04990, FvH4_3g26750, FvH4_3g27100, FvH4_3g29120, FvH4_3g32420, FvH4_3g32680, FvH4_3g36000, FvH4_3g44850, FvH4_4g16110, FvH4_4g17060, FvH4_4g20920, FvH4_4g32150, FvH4_4g35520, FvH4_5g03830, FvH4_5g12310,
FvH4_5g15890, FvH4_5g30920, FvH4_5g37990, FvH4_6g15700, FvH4_6g15790, FvH4_6g20740, FvH4_6g20860, FvH4_6g28020, FvH4_6g40590, FvH4_6g41530, FvH4_6g43900, FvH4_6g53540, FvH4_7g00060, FvH4_7g12120, FvH4_7g12190, FvH4_7g30880

Protein (3):
FvH4_2g04660, FvH4_2g26050, FvH4_2g26070

Extensin (11):
FvH4_1g05180 FvH4_4g00070 FvH4_4g00870 FvH4_2g08270 FvH4_6g52410 FvH4_6g26510 FvH4_5g25240 FvH4_2g07100 FvH4_3g06800 FvH4_2g40081 FvH4_2g30240

MapMan bin: Cell wall organisation > cell wall proteins > hydroxyproline-rich glycoprotein activities
Identifier: 21.4.1
Parent bin: Cell wall organisation > cell wall proteins
Child terms with annotated genes: Cell wall organisation > cell wall proteins > hydroxyproline-rich glycoprotein activities > arabinogalactan-protein activities (41); Cell wall organisation > cell wall proteins > hydroxyproline-rich glycoprotein activities > proline-rich protein activities (3); Cell wall organisation > cell wall proteins > hydroxyproline-rich glycoprotein activities > extensin activities (11)
